Clusters of the STRING functional association network
Organism: Vigna angularis

Mixed, incl. Phosphatidylinositol phosphate kinases, and DDB1- and CUL4-associated factor 8-like: A0A0L9TK60, A0A0L9TUM5, A0A0L9TXS6, A0A0L9U0R9, A0A0L9U0Z5, A0A0L9U121, A0A0L9U445, A0A0L9U484, A0A0L9UAS5, A0A0L9UE82, A0A0L9UFW7, A0A0L9UN93, A0A0L9URI1, A0A0L9UWX8, A0A0L9V2D7, A0A0L9V838, A0A0L9V9F4, A0A0L9VBK9, A0A0L9VE94, A0A0L9VLB4, A0A0L9VRV7
Mixed, incl. Phosphatidylinositol phosphate kinases, and Fn3-like domain: A0A0L9TK60, A0A0L9TUM5, A0A0L9U0R9, A0A0L9U0Z5, A0A0L9U121, A0A0L9U445, A0A0L9UAS5, A0A0L9UFW7, A0A0L9URI1, A0A0L9UWX8, A0A0L9V2D7, A0A0L9VE94, A0A0L9VLB4, A0A0L9VRV7
Mixed, incl. Fn3-like domain, and DDB1- and CUL4-associated factor 8-like: A0A0L9U0R9, A0A0L9U121, A0A0L9UAS5, A0A0L9URI1, A0A0L9V2D7, A0A0L9VRV7
Mixed, incl. Singlet oxygen-mediated programmed cell death, and Phosphatidylinositol phosphate kinases: A0A0L9TK60, A0A0L9TUM5, A0A0L9U445, A0A0L9UWX8, A0A0L9VLB4
Mixed, incl. Phosphatidylinositol phosphate kinases, and Glycogen synthase kinase 3, catalytic domain: A0A0L9TC86, A0A0L9TRT9, A0A0L9UWF9, A0A0L9VQL0, A0A0L9VU56
Mixed, incl. Protein SODIUM POTASSIUM ROOT DEFECTIVE 1-3/ATX1, and Endolysosome: A0A0L9T4P4, A0A0L9T7G0, A0A0L9TGK3, A0A0L9TMD1, A0A0L9TMW8, A0A0L9TS50, A0A0L9TSQ2, A0A0L9TYJ6, A0A0L9TYN1, A0A0L9TZ73, A0A0L9U4G7, A0A0L9U5S2, A0A0L9U8W7, A0A0L9UAA8, A0A0L9UYT0, A0A0L9V7W7, A0A0L9VG01, A0A0L9VGT6, A0A0L9VLR1, A0A0L9VMC2, A0A0L9VN46, A0A0L9VNG4, A0A0L9VSP5
Mixed, incl. Protein SODIUM POTASSIUM ROOT DEFECTIVE 1-3/ATX1, and Endolysosome: A0A0L9TGK3, A0A0L9TMD1, A0A0L9TMW8, A0A0L9TSQ2, A0A0L9TYJ6, A0A0L9TYN1, A0A0L9TZ73, A0A0L9U5S2, A0A0L9U8W7, A0A0L9UAA8, A0A0L9UYT0, A0A0L9V7W7, A0A0L9VG01, A0A0L9VGT6, A0A0L9VLR1, A0A0L9VMC2, A0A0L9VN46, A0A0L9VSP5
Mixed, incl. Protein SODIUM POTASSIUM ROOT DEFECTIVE 1-3/ATX1, and Endolysosome: A0A0L9TGK3, A0A0L9TMD1, A0A0L9TMW8, A0A0L9TYN1, A0A0L9U8W7, A0A0L9UAA8, A0A0L9UYT0, A0A0L9V7W7, A0A0L9VG01, A0A0L9VGT6, A0A0L9VN46, A0A0L9VSP5
Endolysosome, and IMP salvage: A0A0L9TGK3, A0A0L9TMD1, A0A0L9UAA8, A0A0L9VGT6, A0A0L9VSP5
Homeodomain, ZF-HD class, and ALOG family: A0A0L9TSQ2, A0A0L9TYJ6, A0A0L9U5S2, A0A0L9VLR1, A0A0L9VMC2
Exostosin family, and Glycoside hydrolase family 17, plant: A0A0L9T4P4, A0A0L9T7G0, A0A0L9TS50, A0A0L9U4G7, A0A0L9VNG4
Sealing of the nuclear envelope (NE) by ESCRT-III, and Endosomal Sorting Complex Required For Transport (ESCRT): A0A0L9T5G4, A0A0L9TB47, A0A0L9TDV3, A0A0L9TEA5, A0A0L9TEE3, A0A0L9TEJ3, A0A0L9TF56, A0A0L9THW1, A0A0L9TIL8, A0A0L9TKM6, A0A0L9TL14, A0A0L9TNY4, A0A0L9TPI5, A0A0L9TQ65, A0A0L9TRC5, A0A0L9TT34, A0A0L9TW14, A0A0L9U068, A0A0L9U0M5, A0A0L9U389, A0A0L9U9S2, A0A0L9UB41, A0A0L9UC63, A0A0L9UEE2, A0A0L9UFD3, A0A0L9UGY7, A0A0L9UKT4, A0A0L9UMB5, A0A0L9UMH3, A0A0L9UN90, A0A0L9UPS3, A0A0L9UPT2, A0A0L9UTF6, A0A0L9UU60, A0A0L9UUM8, A0A0L9UV56, A0A0L9UW26, A0A0L9UY34, A0A0L9UZJ6, A0A0L9V3D4, A0A0L9V6F1, A0A0L9V6L2, A0A0L9V6N3, A0A0L9V7J1, A0A0L9V7N8, A0A0L9V8R6, A0A0L9VBD4, A0A0L9VGC6, A0A0L9VGG5, A0A0L9VGI1, A0A0L9VGP1, A0A0L9VGV8, A0A0L9VH68, A0A0L9VI79, A0A0L9VIK2, A0A0L9VLB3, A0A0L9VLY5, A0A0L9VRS6, A0A0L9VSC7
Sealing of the nuclear envelope (NE) by ESCRT-III, and Endosomal Sorting Complex Required For Transport (ESCRT): A0A0L9T5G4, A0A0L9TB47, A0A0L9TDV3, A0A0L9TEA5, A0A0L9TEE3, A0A0L9TEJ3, A0A0L9TF56, A0A0L9THW1, A0A0L9TIL8, A0A0L9TKM6, A0A0L9TNY4, A0A0L9TPI5, A0A0L9TQ65, A0A0L9TT34, A0A0L9TW14, A0A0L9U068, A0A0L9U0M5, A0A0L9U389, A0A0L9U9S2, A0A0L9UB41, A0A0L9UEE2, A0A0L9UKT4, A0A0L9UMB5, A0A0L9UMH3, A0A0L9UN90, A0A0L9UPS3, A0A0L9UPT2, A0A0L9UTF6, A0A0L9UU60, A0A0L9UUM8, A0A0L9UY34, A0A0L9UZJ6, A0A0L9V6F1, A0A0L9V6L2, A0A0L9V6N3, A0A0L9V7J1, A0A0L9V7N8, A0A0L9V8R6, A0A0L9VBD4, A0A0L9VGC6, A0A0L9VGG5, A0A0L9VGI1, A0A0L9VGP1, A0A0L9VGV8, A0A0L9VH68, A0A0L9VI79, A0A0L9VRS6, A0A0L9VSC7
Endosomal Sorting Complex Required For Transport (ESCRT), and Regulator of Vps4 activity in the MVB pathway: A0A0L9T5G4, A0A0L9TDV3, A0A0L9TEA5, A0A0L9TEE3, A0A0L9TEJ3, A0A0L9TF56, A0A0L9THW1, A0A0L9TIL8, A0A0L9TKM6, A0A0L9TNY4, A0A0L9TPI5, A0A0L9TT34, A0A0L9TW14, A0A0L9U068, A0A0L9U0M5, A0A0L9U9S2, A0A0L9UB41, A0A0L9UEE2, A0A0L9UMB5, A0A0L9UMH3, A0A0L9UN90, A0A0L9UPS3, A0A0L9UPT2, A0A0L9UU60, A0A0L9UUM8, A0A0L9UY34, A0A0L9UZJ6, A0A0L9V6F1, A0A0L9V6L2, A0A0L9V6N3, A0A0L9V7J1, A0A0L9V7N8, A0A0L9V8R6, A0A0L9VBD4, A0A0L9VGG5, A0A0L9VGI1, A0A0L9VGP1, A0A0L9VH68, A0A0L9VI79, A0A0L9VRS6, A0A0L9VSC7
Endosomal Sorting Complex Required For Transport (ESCRT), and Regulator of Vps4 activity in the MVB pathway: A0A0L9T5G4, A0A0L9TDV3, A0A0L9TEA5, A0A0L9TEE3, A0A0L9TEJ3, A0A0L9TF56, A0A0L9THW1, A0A0L9TKM6, A0A0L9TNY4, A0A0L9TPI5, A0A0L9TT34, A0A0L9TW14, A0A0L9U068, A0A0L9U9S2, A0A0L9UB41, A0A0L9UEE2, A0A0L9UMB5, A0A0L9UMH3, A0A0L9UN90, A0A0L9UPS3, A0A0L9UUM8, A0A0L9UY34, A0A0L9UZJ6, A0A0L9V6F1, A0A0L9V6L2, A0A0L9V6N3, A0A0L9V7J1, A0A0L9V7N8, A0A0L9V8R6, A0A0L9VBD4, A0A0L9VGG5, A0A0L9VGI1, A0A0L9VGP1, A0A0L9VH68, A0A0L9VSC7
Mixed, incl. Noc2p family, and WD repeat BOP1/Erb1: A0A0L9T4R4, A0A0L9TMQ3, A0A0L9UAP2, A0A0L9VMI9, A0A0L9VNX5
Endosomal Sorting Complex Required For Transport (ESCRT): A0A0L9T5G4, A0A0L9TDV3, A0A0L9TEA5, A0A0L9TEE3, A0A0L9TEJ3, A0A0L9TF56, A0A0L9THW1, A0A0L9TKM6, A0A0L9TPI5, A0A0L9TT34, A0A0L9TW14, A0A0L9U9S2, A0A0L9UB41, A0A0L9UEE2, A0A0L9UMH3, A0A0L9UN90, A0A0L9UPS3, A0A0L9UUM8, A0A0L9UY34, A0A0L9UZJ6, A0A0L9V6F1, A0A0L9V6L2, A0A0L9V6N3, A0A0L9V7J1, A0A0L9V7N8, A0A0L9V8R6, A0A0L9VBD4, A0A0L9VGG5, A0A0L9VGI1, A0A0L9VSC7
Endosomal Sorting Complex Required For Transport (ESCRT): A0A0L9T5G4, A0A0L9TEA5, A0A0L9TEJ3, A0A0L9TF56, A0A0L9THW1, A0A0L9TKM6, A0A0L9TT34, A0A0L9TW14, A0A0L9U9S2, A0A0L9UB41, A0A0L9UEE2, A0A0L9UMH3, A0A0L9UN90, A0A0L9UUM8, A0A0L9UY34, A0A0L9V6F1, A0A0L9V6L2, A0A0L9V6N3, A0A0L9V7J1, A0A0L9V7N8, A0A0L9V8R6, A0A0L9VBD4, A0A0L9VGG5, A0A0L9VGI1, A0A0L9VSC7
Snf7 family, and MIT domain superfamily: A0A0L9T5G4, A0A0L9TEA5, A0A0L9U9S2, A0A0L9UN90, A0A0L9UUM8, A0A0L9V6F1, A0A0L9V6L2, A0A0L9V6N3, A0A0L9V7J1, A0A0L9VBD4, A0A0L9VGG5, A0A0L9VGI1, A0A0L9VSC7
ESCRT III complex: A0A0L9U9S2, A0A0L9V6F1, A0A0L9V7J1, A0A0L9VGG5, A0A0L9VSC7
Multivesicular body: A0A0L9UN90, A0A0L9UUM8, A0A0L9V6L2, A0A0L9V6N3, A0A0L9VBD4
ESCRT assembly domain, and Snf8/Vps36 family: A0A0L9TEJ3, A0A0L9TF56, A0A0L9TKM6, A0A0L9TW14, A0A0L9UEE2, A0A0L9V7N8, A0A0L9V8R6
FANCM-MHF complex, and Regulation of reciprocal meiotic recombination: A0A0L9TRC5, A0A0L9UFD3, A0A0L9V3D4, A0A0L9VIK2, A0A0L9VLY5
CTLA4 inhibitory signaling, and Protein phosphatase 2A homologues, catalytic domain.: A0A0L9T4V4, A0A0L9T6R0, A0A0L9TA33, A0A0L9TAT4, A0A0L9TB13, A0A0L9TCV4, A0A0L9TDR1, A0A0L9TF86, A0A0L9TFQ7, A0A0L9TFQ9, A0A0L9TFW6, A0A0L9TIP6, A0A0L9TJS4, A0A0L9TKL7, A0A0L9TLC4, A0A0L9TQ47, A0A0L9TQD0, A0A0L9TRH4, A0A0L9TSA7, A0A0L9TT07, A0A0L9TTR4, A0A0L9TUL3, A0A0L9TW93, A0A0L9TWU9, A0A0L9TYV2, A0A0L9U0F9, A0A0L9U0I6, A0A0L9U0Q7, A0A0L9U1P6, A0A0L9U1X4, A0A0L9U9H2, A0A0L9UA01, A0A0L9UA28, A0A0L9UB46, A0A0L9UCH8, A0A0L9UCI5, A0A0L9UF42, A0A0L9UH95, A0A0L9UT27, A0A0L9UTY2, A0A0L9UUN3, A0A0L9UV59, A0A0L9UW44, A0A0L9V2L1, A0A0L9V462, A0A0L9V593, A0A0L9V5F0, A0A0L9V5P7, A0A0L9V6D3, A0A0L9VC76, A0A0L9VCW3, A0A0L9VDT5, A0A0L9VFJ6, A0A0L9VHW8, A0A0L9VKU2, A0A0L9VL30, A0A0L9VMU1
CTLA4 inhibitory signaling, and Cyclin A/B1/B2 associated events during G2/M transition: A0A0L9T4V4, A0A0L9T6R0, A0A0L9TA33, A0A0L9TAT4, A0A0L9TB13, A0A0L9TCV4, A0A0L9TDR1, A0A0L9TF86, A0A0L9TFQ7, A0A0L9TFQ9, A0A0L9TFW6, A0A0L9TIP6, A0A0L9TKL7, A0A0L9TRH4, A0A0L9TSA7, A0A0L9TT07, A0A0L9TTR4, A0A0L9TUL3, A0A0L9TW93, A0A0L9TWU9, A0A0L9TYV2, A0A0L9U0F9, A0A0L9U0I6, A0A0L9U0Q7, A0A0L9U1P6, A0A0L9U1X4, A0A0L9U9H2, A0A0L9UA01, A0A0L9UA28, A0A0L9UB46, A0A0L9UCH8, A0A0L9UCI5, A0A0L9UF42, A0A0L9UH95, A0A0L9UT27, A0A0L9UTY2, A0A0L9UUN3, A0A0L9UV59, A0A0L9V2L1, A0A0L9V462, A0A0L9V5P7, A0A0L9V6D3, A0A0L9VC76, A0A0L9VFJ6, A0A0L9VHW8, A0A0L9VKU2, A0A0L9VL30, A0A0L9VMU1
CTLA4 inhibitory signaling, and Cyclin A/B1/B2 associated events during G2/M transition: A0A0L9T4V4, A0A0L9T6R0, A0A0L9TA33, A0A0L9TAT4, A0A0L9TB13, A0A0L9TCV4, A0A0L9TDR1, A0A0L9TF86, A0A0L9TFQ7, A0A0L9TFQ9, A0A0L9TFW6, A0A0L9TIP6, A0A0L9TKL7, A0A0L9TRH4, A0A0L9TSA7, A0A0L9TT07, A0A0L9TUL3, A0A0L9TW93, A0A0L9TWU9, A0A0L9TYV2, A0A0L9U0F9, A0A0L9U0I6, A0A0L9U0Q7, A0A0L9U1P6, A0A0L9U1X4, A0A0L9U9H2, A0A0L9UA01, A0A0L9UA28, A0A0L9UB46, A0A0L9UCH8, A0A0L9UF42, A0A0L9UH95, A0A0L9UT27, A0A0L9UUN3, A0A0L9UV59, A0A0L9V462, A0A0L9V5P7, A0A0L9V6D3, A0A0L9VC76, A0A0L9VFJ6, A0A0L9VHW8, A0A0L9VKU2, A0A0L9VMU1
Cyclin A/B1/B2 associated events during G2/M transition, and Protein phosphatase 2A, regulatory B subunit, B56: A0A0L9T4V4, A0A0L9TA33, A0A0L9TAT4, A0A0L9TCV4, A0A0L9TDR1, A0A0L9TF86, A0A0L9TFQ9, A0A0L9TFW6, A0A0L9TIP6, A0A0L9TKL7, A0A0L9TSA7, A0A0L9TT07, A0A0L9TUL3, A0A0L9TWU9, A0A0L9TYV2, A0A0L9U0F9, A0A0L9U0I6, A0A0L9U1P6, A0A0L9U1X4, A0A0L9U9H2, A0A0L9UA01, A0A0L9UA28, A0A0L9UCH8, A0A0L9UF42, A0A0L9UT27, A0A0L9UUN3, A0A0L9V462, A0A0L9V5P7, A0A0L9V6D3, A0A0L9VC76, A0A0L9VFJ6, A0A0L9VHW8, A0A0L9VKU2
Cyclin A/B1/B2 associated events during G2/M transition, and Phosphatase activator activity: A0A0L9T4V4, A0A0L9TA33, A0A0L9TAT4, A0A0L9TCV4, A0A0L9TFW6, A0A0L9TIP6, A0A0L9TKL7, A0A0L9TSA7, A0A0L9TT07, A0A0L9TUL3, A0A0L9TYV2, A0A0L9U0F9, A0A0L9U0I6, A0A0L9U1P6, A0A0L9U9H2, A0A0L9UA28, A0A0L9UCH8, A0A0L9UF42, A0A0L9UT27, A0A0L9UUN3, A0A0L9V462, A0A0L9V5P7, A0A0L9V6D3, A0A0L9VC76, A0A0L9VHW8, A0A0L9VKU2
Cyclin A/B1/B2 associated events during G2/M transition: A0A0L9T4V4, A0A0L9TA33, A0A0L9TAT4, A0A0L9TFW6, A0A0L9TIP6, A0A0L9TKL7, A0A0L9TT07, A0A0L9TUL3, A0A0L9U0I6, A0A0L9U1P6, A0A0L9U9H2, A0A0L9UA28, A0A0L9UCH8, A0A0L9UT27, A0A0L9V462, A0A0L9VC76, A0A0L9VKU2
ERK/MAPK targets, and Protein phosphatase 2A regulatory subunit PR55: A0A0L9T4V4, A0A0L9TA33, A0A0L9TAT4, A0A0L9TKL7, A0A0L9TUL3, A0A0L9U0I6, A0A0L9U1P6, A0A0L9U9H2, A0A0L9UA28, A0A0L9UCH8, A0A0L9V462, A0A0L9VC76
ERK/MAPK targets, and Protein methylesterase activity: A0A0L9TAT4, A0A0L9U0I6, A0A0L9U1P6, A0A0L9U9H2, A0A0L9UA28, A0A0L9V462
Mixed, incl. NOG1, N-terminal helical domain, and GTP-binding protein, orthogonal bundle domain superfamily: A0A0L9T6M9, A0A0L9TTX6, A0A0L9TVE6, A0A0L9TXC7, A0A0L9U0P2, A0A0L9UBX6, A0A0L9UI82, A0A0L9UM34, A0A0L9UNJ6, A0A0L9VG65
Phosphatase activator activity, and Protein phosphatase 2A binding: A0A0L9TCV4, A0A0L9TSA7, A0A0L9UF42, A0A0L9UUN3, A0A0L9V5P7
Protein phosphatase 2A, regulatory B subunit, B56, and RAB11-binding protein RELCH: A0A0L9TDR1, A0A0L9TF86, A0A0L9TFQ9, A0A0L9TWU9, A0A0L9U1X4, A0A0L9UA01, A0A0L9VFJ6
Protein phosphatase 2A regulatory B subunit (B56 family): A0A0L9T6R0, A0A0L9TB13, A0A0L9TFQ7, A0A0L9TRH4, A0A0L9TW93, A0A0L9U0Q7, A0A0L9UB46, A0A0L9UH95, A0A0L9UV59, A0A0L9VMU1
GTP-binding protein, orthogonal bundle domain superfamily, and NOG1, N-terminal helical domain: A0A0L9T6M9, A0A0L9TVE6, A0A0L9U0P2, A0A0L9UBX6, A0A0L9UM34
Protein phosphatase 2A regulatory B subunit (B56 family): A0A0L9T6R0, A0A0L9TFQ7, A0A0L9TW93, A0A0L9UB46, A0A0L9VMU1
Epoxide hydrolase-like, and Serine aminopeptidase, S33: A0A0L9TJS4, A0A0L9TQ47, A0A0L9V593, A0A0L9V5F0, A0A0L9VDT5
Mixed, incl. Protein phosphatase inhibitor  , and Phosphatase BSL, C-terminal metallophosphatase domain: A0A0L9TAH9, A0A0L9TMX0, A0A0L9UBE9, A0A0L9UD57, A0A0L9UME5, A0A0L9UXK4, A0A0L9VK40, A0A0L9VSI2
Biosynthesis of maresins, and Alpha/beta hydrolase family: A0A0L9TSH9, A0A0L9UA68, A0A0L9UHS1, A0A0L9VD15, A0A0L9VTV1
